PlantSEED subsystem: Cuticular wax

Organism: Amborella trichopoda. PlantSEED functional roles with their genes and reactions; genes were assigned by protein similarity to curated Arabidopsis enzymes.

Long chain fatty acyl-CoA reductase [alcohol-forming] (EC 1.2.1.n2)
  genes: evm_27.model.AmTr_v1.0_scaffold00040.133, evm_27.model.AmTr_v1.0_scaffold00040.134, evm_27.model.AmTr_v1.0_scaffold00133.49
  2 NADPH + 2 H+ + VERY-LONG-CHAIN-FATTY-ACYL-COA <=> 2 NADP + CoA + Very-Long-Chain-Alcohols
Fatty aldehyde decarbonylase (EC 4.1.99.-)
  genes: evm_27.model.AmTr_v1.0_scaffold00067.207, evm_27.model.AmTr_v1.0_scaffold00067.202
  Very-Long-Chain-Aldehydes <=> CO + Alkanes
Diacylglycerol O-acyltransferase (EC 2.3.1.20)
  genes: evm_27.model.AmTr_v1.0_scaffold00036.77, evm_27.model.AmTr_v1.0_scaffold00045.111, evm_27.model.AmTr_v1.0_scaffold00022.115, evm_27.model.AmTr_v1.0_scaffold00111.134
  Butyryl-CoA + 1,2-dibutyrin <=> CoA + Tributyrin

Class: Lipids

MetaCyc pathways covered: cuticular wax biosynthesis